beta-Alanine metabolism - Paraburkholderia acidiphila
KEGG pathway pacp00410
Organism: Paraburkholderia acidiphila (Prokaryotes > Bacteria > Betaproteobacteria > Paraburkholderia)
Derived from the reference map by orthology, which does not show that the pathway is active here.
Class: Metabolism > Metabolism of other amino acids

## Pyrimidine degradation, uracil => beta-alanine, thymine => 3-aminoisobutanoate (module M00046, complete in this genome)
1) Uracil <=> 5,6-Dihydrouracil. 5,6-Dihydrouracil + NAD+ <=> Uracil + NADH + H+ (R00977, EC 1.3.1.1). Catalysed by dihydropyrimidine dehydrogenase (NAD+) subunit PreT: FAZ97_28755; dihydropyrimidine dehydrogenase (NAD+) subunit PreA: preA (FAZ97_28750).
2) 5,6-Dihydrouracil <=> 3-Ureidopropionate. 5,6-Dihydrouracil + H2O <=> 3-Ureidopropionate (R02269, EC 3.5.2.2). Catalysed by dihydropyrimidinase: hydA (FAZ97_28740).
3) 3-Ureidopropionate <=> beta-Alanine. 3-Ureidopropionate + H2O <=> beta-Alanine + CO2 + Ammonia (R00905, EC 3.5.1.6). Catalysed by beta-ureidopropionase / N-carbamoyl-L-amino-acid hydrolase: FAZ97_04035, FAZ97_26465, FAZ97_28395, FAZ97_28760, FAZ97_33250.
4) New starting compound: Thymine => (R)-5,6-Dihydrothymine. (R)-5,6-Dihydrothymine + NAD+ <=> Thymine + NADH + H+ (R11026, EC 1.3.1.1). Catalysed by dihydropyrimidine dehydrogenase (NAD+) subunit PreT: FAZ97_28755; dihydropyrimidine dehydrogenase (NAD+) subunit PreA: preA.
5) (R)-5,6-Dihydrothymine => (R)-3-Ureidoisobutyrate. (R)-5,6-Dihydrothymine + H2O <=> (R)-3-Ureidoisobutyrate (R03055, EC 3.5.2.2). Catalysed by dihydropyrimidinase: hydA.
6) (R)-3-Ureidoisobutyrate => (R)-3-Amino-2-methylpropanoate. (R)-3-Ureidoisobutyrate + H2O <=> (R)-3-Amino-2-methylpropanoate + CO2 + Ammonia (R04666, EC 3.5.1.6). Catalysed by beta-ureidopropionase / N-carbamoyl-L-amino-acid hydrolase: FAZ97_04035, FAZ97_26465, FAZ97_28395, FAZ97_28760, FAZ97_33250.

## Further reactions
Propenoyl-CoA <=> 3-Hydroxypropionyl-CoA. 3-Hydroxypropionyl-CoA <=> Propenoyl-CoA + H2O (R03045, EC 4.2.1.17). Catalysed by enoyl-CoA hydratase: FAZ97_12470.
3-Oxopropanoate => Acetyl-CoA. 3-Oxopropanoate + CoA + NAD+ <=> Acetyl-CoA + CO2 + NADH + H+ (R00705, EC 1.2.1.18, 1.2.1.27). Catalysed by malonate-semialdehyde dehydrogenase (acetylating) / methylmalonate-semialdehyde dehydrogenase: mmsA (FAZ97_14200), mmsA (FAZ97_17700), mmsA (FAZ97_27285), mmsA (FAZ97_30295).
3-Oxopropanoate => Acetyl-CoA. 3-Oxopropanoate + CoA + NADP+ <=> Acetyl-CoA + CO2 + NADPH + H+ (R00706, EC 1.2.1.18). Catalysed by malonate-semialdehyde dehydrogenase (acetylating) / methylmalonate-semialdehyde dehydrogenase: mmsA.
3-Oxopropanoate <=> beta-Alanine. L-Alanine + 3-Oxopropanoate <=> Pyruvate + beta-Alanine (R00907, EC 2.6.1.18). Catalysed by beta-alanine--pyruvate transaminase: FAZ97_18000.
beta-Alanine <=> 3-Oxopropanoate. beta-Alanine + 2-Oxoglutarate <=> 3-Oxopropanoate + L-Glutamate (R00908, EC 2.6.1.19). Catalysed by 4-aminobutyrate aminotransferase: gabT (FAZ97_14495).
beta-Alanine => Pantothenate. ATP + (R)-Pantoate + beta-Alanine <=> AMP + Diphosphate + Pantothenate (R02473, EC 6.3.2.1). Catalysed by pantoate--beta-alanine ligase: FAZ97_03715.
L-Aspartate => beta-Alanine. L-Aspartate <=> beta-Alanine + CO2 (R00489, EC 4.1.1.11). Catalysed by aspartate 1-decarboxylase: FAZ97_03710.
3-Aminopropanal => beta-Alanine. 3-Aminopropanal + NAD+ + H2O <=> beta-Alanine + NADH + H+ (R00904, EC 1.2.1.3). Catalysed by aldehyde dehydrogenase (NAD+): FAZ97_03825, FAZ97_06575, FAZ97_09545, FAZ97_24735, FAZ97_24910, FAZ97_25175.
4-Aminobutyraldehyde => 4-Aminobutanoate. 4-Aminobutyraldehyde + NAD+ + H2O <=> 4-Aminobutanoate + NADH + H+ (R02549, EC 1.2.1.3). Catalysed by aldehyde dehydrogenase (NAD+): FAZ97_03825, FAZ97_06575, FAZ97_09545, FAZ97_24735, FAZ97_24910, FAZ97_25175.
1,3-Diaminopropane => 3-Aminopropanal. 1,3-Diaminopropane + Oxygen + H2O <=> 3-Aminopropanal + Ammonia + Hydrogen peroxide (R03139, EC 1.4.3.21). Catalysed by primary-amine oxidase: FAZ97_08940.

## Modules complete in this genome
Pyrimidine degradation, uracil => beta-alanine, thymine => 3-aminoisobutanoate (M00046)
